EMBL GEMs Bosea vaviloviae SD260: Alternate Carbon Metabolism
Organism: Bosea vaviloviae SD260
117 reactions and 110 genes.
The model file names no subsystems; reactions are grouped by the subsystem or pathway that their identifiers have in BiGG, VMH, KEGG or MetaCyc, so a group may be only a fragment of its pathway.

1. 2-dehydro-D-gluconate reductase (NADH) (2DGLCNRx)
   H+ + NADH + 2-Dehydro-D-gluconate => D-Gluconate + NAD+  (cytosol)
   Genes: WP_054210992.1

2. 5-dehydro-D-gluconate reductase (5DGLCNR), EC 1.1.1.69
   5-Dehydro-D-gluconate + H+ + NADPH <=> D-Gluconate + NADP+  (cytosol)
   Genes: WP_054208601.1

3. Gluconokinase (GNK), EC 2.7.1.12
   ATP + D-Gluconate => 6-Phospho-D-gluconate + ADP + H+  (cytosol)
   Genes: WP_054207876.1

4. 2-dehydro-D-gluconate reductase (NADPH) (2DGLCNRy), EC 1.1.1.215
   H+ + NADPH + 2-Dehydro-D-gluconate => D-Gluconate + NADP+  (cytosol)
   Genes: WP_054210992.1

5. Arabinose-5-phosphate isomerase (A5PISO), EC 5.3.1.13
   D-Ribulose 5-phosphate <=> D-Arabinose 5-phosphate  (cytosol)
   Genes: WP_054208980.1

6. N-acetylmuramate 6-phosphate hydrolase (ACM6PH), EC 4.2.1.126
   N-acetylmuramate 6-phosphate + H2O => N-Acetyl-D-glucosamine 6-phosphate + D-Lactate  (cytosol)

7. N-acetylglucosamine-6-phosphate deacetylase (AGDC), EC 3.5.1.25
   N-Acetyl-D-glucosamine 6-phosphate + H2O => Acetate + D-Glucosamine 6-phosphate  (cytosol)
   Genes: WP_054207525.1

8. Glucosamine-6-phosphate deaminase (G6PDA), EC 3.5.99.6
   D-Glucosamine 6-phosphate + H2O => D-Fructose 6-phosphate + Ammonium  (cytosol)
   Genes: WP_054207506.1

9. Mannose-6-phosphate isomerase (MAN6PI), EC 5.3.1.8
   D-Mannose 6-phosphate <=> D-Fructose 6-phosphate  (cytosol)

10. N-Acetylneuraminate lyase (ACNML), EC 4.1.3.3
   N-Acetylneuraminate => N-Acetyl-D-mannosamine + Pyruvate  (cytosol)
   Genes: WP_054211210.1

11. 2-dehydro-3-deoxy-6-phosphogalactonate aldolase (DDPGALA), EC 4.1.2.55
   2-Dehydro-3-deoxy-D-galactonate 6-phosphate <=> Glyceraldehyde 3-phosphate + Pyruvate  (cytosol)

12. Adenosine hydrolase (ADNUC), EC 3.2.2.8
   Adenosine + H2O => Adenine + D-Ribose  (cytosol)
   Genes: WP_054207516.1

13. Ribokinase (RBK), EC 2.7.1.15
   ATP + D-Ribose => ADP + H+ + Alpha-D-Ribose 5-phosphate  (cytosol)
   Genes: WP_054208186.1 or WP_054209405.1 or WP_054210425.1

14. Phosphopentomutase (PPM), EC 5.4.2, 5.4.2.2, 5.4.2.7
   Alpha-D-Ribose 1-phosphate <=> Alpha-D-Ribose 5-phosphate  (cytosol)
   Genes: WP_054208145.1

15. Alcohol dehydrogenase (methanol) (ALCD1), EC 1.1.1.244
   Methanol + NAD+ <=> Formaldehyde + H+ + NADH  (cytosol)
   Genes: WP_054211408.1

16. Alcohol dehydrogenase (glycerol) (ALCD19), EC 1.1.1.72
   D-Glyceraldehyde + H+ + NADH <=> Glycerol + NAD+  (cytosol)
   Genes: WP_054207449.1 or WP_054208464.1

17. Glycerol kinase (GLYK), EC 2.7.1.30
   ATP + Glycerol => ADP + Glycerol 3-phosphate + H+  (cytosol)
   Genes: WP_054211232.1

18. Glycerol-3-phosphate dehydrogenase (NADP) (G3PD2), EC 1.1.1.94
   Glycerol 3-phosphate + NADP+ <=> Dihydroxyacetone phosphate + H+ + NADPH  (cytosol)
   Genes: WP_054210053.1

19. Alkaline phosphatase (ALKP), EC 3.1.3.2
   Dihydroxyacetone phosphate + H2O => Dihydroxyacetone + Phosphate  (cytosol)
   Genes: WP_082365534.1

20. Alcohol dehydrogenase (butanol) (ALCD4), EC 1.1.1, 1.1.1.-
   NAD+ + Butanol <=> Butanal + H+ + NADH  (cytosol)
   Genes: WP_054207449.1 or WP_054211408.1

21. Aldehyde dehydrogenase (butanal, NAD) (ALDD4)
   Butanal + H2O + NAD+ => Butyrate (n-C4:0) + 2 H+ + NADH  (cytosol)
   Genes: WP_054208633.1

22. Aldehyde dehydrogenase (propanal, NADP) (ALDD3y)
   H2O + NADP+ + Propanal => 2 H+ + NADPH + Propionate (n-C3:0)  (cytosol)
   Genes: WP_054209615.1

23. Acetate-CoA ligase (ADP-forming) (ACCOAL), EC 6.2.1.13
   ATP + CoA + Propionate (n-C3:0) => ADP + Phosphate + Propanoyl-CoA  (cytosol)
   Genes: WP_054210057.1

24. Pyruvate synthase (POR3b)
   2-Oxobutanoate + CoA + Ferredoxin (oxidized form 4:2) <=> CO2 + H+ + Propanoyl-CoA + Ferredoxin (reduced form 4:2)  (cytosol)

25. 4-methyl-2-oxopentaoate dehydrogenase (ferredoxin) (VOR1b)
   4-Methyl-2-oxopentanoate + CoA + Ferredoxin (oxidized form 4:2) <=> CO2 + H+ + Isovaleryl-CoA + Ferredoxin (reduced form 4:2)  (cytosol)

26. Propanoyl-CoA: succinate CoA-transferase (PPCSCT), EC 2.8.3.1
   Propanoyl-CoA + Succinate => Propionate (n-C3:0) + Succinyl-CoA  (cytosol)
   Genes: WP_054211285.1

27. Methylmalonyl-CoA mutase (MMM)
   Succinyl-CoA => (S)-Methylmalonyl-CoA  (cytosol)
   Genes: WP_082365289.1

28. Methylmalonyl-CoA decarboxylase (MMCD), EC 4.1.1.9
   H+ + (S)-Methylmalonyl-CoA => CO2 + Propanoyl-CoA  (cytosol)

29. Methylmalonyl-CoA epimerase (MME), EC 5.1.99.1
   (R)-Methylmalonyl-CoA <=> (S)-Methylmalonyl-CoA  (cytosol)
   Genes: WP_054207902.1 or WP_054210636.1

30. Methylmalonyl-CoA mutase (MMM2), EC 5.4.99.2
   Succinyl-CoA => (R)-Methylmalonyl-CoA  (cytosol)
   Genes: WP_082365289.1 or (WP_054209287.1 and WP_054209291.1)

31. Allantoate amidohydrolase (ALLTAMH), EC 3.5.3.9
   Allantoate + 2 H+ + 2 H2O => CO2 + 2 Ammonium + (-)-Ureidoglycolate  (cytosol)
   Genes: WP_054209198.1 or WP_054211654.1

32. L-fucose isomerase (ARABDI), EC 5.3.1.3
   D Arabinose <=> D-Ribulose  (cytosol)
   Genes: WP_082365385.1

33. 3,5-cyclic-nucleotide phosphodiesterase (CDGUNPD)
   H2O + Cyclic diguanosine monophosphate => H+ + 5-Phosphoguanylyl(3->5)guanosine  (cytosol)
   Genes: WP_054207250.1 or WP_054207978.1 or WP_054210406.1 or WP_054211487.1 or WP_054211640.1 or WP_082365064.1

34. Cytidine hydrolase (CYTDH), EC 3.2.2.8
   Cytidine + H2O => Cytosine + D-Ribose  (cytosol)
   Genes: WP_054207516.1

35. 2,4-dihydroxyhept-2-ene-1,7-dioic acid aldolase (DHEDAA), EC 4.1.2.52
   2,4-Dihydroxyhept-2-enedioate => Pyruvate + Succinic semialdehyde  (cytosol)
   Genes: WP_054211769.1

36. Deoxyribokinase (DRBK), EC 2.7.1.15
   ATP + Deoxyribose => 2-Deoxy-D-ribose 5-phosphate + ADP + H+  (cytosol)
   Genes: WP_054210425.1

37. Deoxyribose-phosphate aldolase (DRPA), EC 4.1.2.4
   2-Deoxy-D-ribose 5-phosphate => Acetaldehyde + Glyceraldehyde 3-phosphate  (cytosol)
   Genes: WP_054210320.1

38. Aldehyde dehydrogenase (acetaldehyde, NAD) (ALDD2x), EC 1.2.1.5
   Acetaldehyde + H2O + NAD+ => Acetate + 2 H+ + NADH  (cytosol)
   Genes: WP_054208072.1 or WP_054208216.1 or WP_054208633.1 or WP_054209615.1 or WP_054210795.1 or WP_054211409.1

39. Aldehyde dehydrogenase (acetaldehyde, NADP) (ALDD2y), EC 1.2.1.5
   Acetaldehyde + H2O + NADP+ => Acetate + 2 H+ + NADPH  (cytosol)
   Genes: WP_054209615.1 or WP_054210795.1

40. Phosphopentomutase 2 (deoxyribose) (PPM2), EC 5.4.2.7
   2-Deoxy-D-ribose 1-phosphate <=> 2-Deoxy-D-ribose 5-phosphate  (cytosol)
   Genes: WP_054208145.1

41. D(-)-tartrate dehydratase (DTARTD), EC 4.2.1.81
   D-tartrate => H2O + Oxaloacetate  (cytosol)
   Genes: WP_054209097.1

42. Glycerol-2-phosphate phosphatase (G2PP), EC 3.1.3.19
   Glycerol 2-phosphate + H2O => Glycerol + Phosphate  (cytosol)
   Genes: WP_054208608.1

43. Galactarate dehydratase (GALCTD), EC 4.2.1.42
   D-Galactarate => 5-Dehydro-4-deoxy-D-glucarate + H2O  (cytosol)
   Genes: WP_054207999.1 or WP_054208895.1

44. 5-dehydro-4-deoxyglucarate aldolase (GLCRAL), EC 4.1.2.20
   5-Dehydro-4-deoxy-D-glucarate => 2-Hydroxy-3-oxopropanoate + Pyruvate  (cytosol)
   Genes: WP_054211769.1

45. Hydroxypyruvate isomerase (HPYRI), EC 5.3.1.22
   Hydroxypyruvate <=> 2-Hydroxy-3-oxopropanoate  (cytosol)
   Genes: WP_054209776.1 or WP_054210470.1

46. Tartronate semialdehyde reductase (TRSARr), EC 1.1.1.60
   2-Hydroxy-3-oxopropanoate + H+ + NADH <=> (R)-Glycerate + NAD+  (cytosol)
   Genes: WP_054207489.1 or WP_054210013.1 or WP_054210014.1 or WP_054210173.1

47. Galactonate dehydratase (GALCTND), EC 4.2.1.6
   D-Galactonate => 2-Dehydro-3-deoxy-D-galactonate + H2O  (cytosol)
   Genes: WP_054212052.1

48. 2-dehydro-3-deoxygalactonokinase (DDGALK), EC 2.7.1.58
   2-Dehydro-3-deoxy-D-galactonate + ATP => 2-Dehydro-3-deoxy-D-galactonate 6-phosphate + ADP + H+  (cytosol)
   Genes: WP_082365374.1

49. A-galactosidase (melibiose) (GALS3), EC 3.2.1.22
   H2O + Melibiose => D-Galactose + D-Glucose  (cytosol)
   Genes: WP_054208181.1

50. Galactokinase (GALKr), EC 2.7.1.6
   ATP + D-Galactose <=> ADP + Alpha-D-Galactose 1-phosphate + H+  (cytosol)

51. Glucuronate isomerase (D-glucuronate) (GUI1), EC 5.3.1.12
   D-Glucuronate <=> D-Fructuronate  (cytosol)
   Genes: WP_054209907.1

52. Mannonate oxidoreductase (MANAO), EC 1.1.1.57
   D-Mannonate + NAD+ <=> D-Fructuronate + H+ + NADH  (cytosol)
   Genes: WP_054209913.1

53. Glucuronate isomerase (D-galacturonate) (GUI2), EC 5.3.1.12
   D-Galacturonate <=> D-Tagaturonate  (cytosol)
   Genes: WP_054209907.1

54. Hexokinase (D-fructose:ATP) (HEX7), EC 2.7.1.4
   ATP + D-Fructose => ADP + D-Fructose 6-phosphate + H+  (cytosol)
   Genes: WP_054210329.1

55. Hydroxypyruvate reductase (NADH) (HPYRRx), EC 1.1.1.81
   H+ + Hydroxypyruvate + NADH => (R)-Glycerate + NAD+  (cytosol)
   Genes: WP_054207799.1 or WP_054208040.1 or WP_054209146.1 or WP_054210805.1 or WP_054210992.1 or WP_082365324.1

56. Hydroxypyruvate reductase (NADPH) (HPYRRy), EC 1.1.1.81
   H+ + Hydroxypyruvate + NADPH => (R)-Glycerate + NADP+  (cytosol)
   Genes: WP_054210805.1 or WP_054210992.1 or WP_082365324.1

57. L-idonate 5-dehydrogenase (IDOND), EC 1.1.1.366
   5-Dehydro-D-gluconate + H+ + NADH <=> L-Idonate + NAD+  (cytosol)
   Genes: WP_054208467.1

58. L-indonate 5-dehydrogenase (NADP) (IDOND2), EC 1.1.1.264
   5-Dehydro-D-gluconate + H+ + NADPH => L-Idonate + NADP+  (cytosol)
   Genes: WP_054208467.1

59. Ketoinositol reductase (INOSR)
   Myo-Inositol + NADP+ <=> H+ + NADPH + 2-Inosose  (cytosol)
   Genes: WP_054210213.1

60. B-galactosidase (LACZ), EC 3.2.1.23
   H2O + Lactose => D-Galactose + D-Glucose  (cytosol)
   Genes: WP_082365411.1

61. B-galactosidase (LACZpp), EC 3.2.1.23
   H2O + Lactose => D-Galactose + D-Glucose  (periplasm)
   Genes: WP_082365411.1

62. Lactaldehyde dehydrogenase (LCADi), EC 1.2.1.22
   H2O + L-Lactaldehyde + NAD+ => 2 H+ + L-Lactate + NADH  (cytosol)
   Genes: WP_054208464.1 or WP_054208633.1 or WP_054209615.1 or WP_054210795.1

63. Lacaldehyde reductase (S-propane-1,2-diol forming) (LCARS), EC 1.1.1.77
   H+ + L-Lactaldehyde + NADH <=> (S)-Propane-1,2-diol + NAD+  (cytosol)
   Genes: WP_054211408.1

64. Malate decarboxylating oxidoreductase (decarboxylating) (MALDDH), EC 1.1.1.83
   D-Malate + NAD+ => CO2 + NADH + Pyruvate  (cytosol)
   Genes: WP_054207628.1

65. 2-methylcitrate dehydratase (MCITD), EC 4.2.1.79
   2-Methylcitrate => Cis-2-Methylaconitate + H2O  (cytosol)

66. 2-methylisocitrate dehydratase (MICITDr), EC 4.2.1.99
   Cis-2-Methylaconitate + H2O <=> Methylisocitrate  (cytosol)
   Genes: WP_054211780.1

67. D-mannonate hydrolyase (MNNH), EC 4.2.1.8
   D-Mannonate => 2-Dehydro-3-deoxy-D-gluconate + H2O  (cytosol)
   Genes: WP_054209427.1

68. 2-dehydro-3-deoxygluconokinase (DDGLK), EC 2.7.1.45
   2-Dehydro-3-deoxy-D-gluconate + ATP => 2-Dehydro-3-deoxy-D-gluconate 6-phosphate + ADP + H+  (cytosol)
   Genes: WP_054209767.1

69. Phenylacetate-CoA ligase (PACCOAL), EC 6.2.1.30
   ATP + CoA + Phenylacetic acid => AMP + Phenylacetyl-CoA + Diphosphate  (cytosol)
   Genes: WP_054209009.1

70. Ring 1,2-phenylacetyl-CoA epoxidase (NADPH) (PACCOAE)
   H+ + NADPH + O2 + Phenylacetyl-CoA => H2O + NADP+ + Ring 1,2-epoxyphenylacetyl-CoA  (cytosol)

71. Ring 1,2-epoxyphenylacetyl-CoA isomerase (oxepin-CoA forming) (REPHACCOAI)
   Ring 1,2-epoxyphenylacetyl-CoA <=> 2-oxepin-2(3H)-ylideneacetyl-CoA  (cytosol)
   Genes: WP_054207783.1 or WP_054208635.1

72. Oxepin-CoA hydrolase/ 3-oxo-5,6-dehydrosuberyl-CoA semialdehyde dehydrogenase (NADP+) (OXCOAHDH)
   2-oxepin-2(3H)-ylideneacetyl-CoA + 2 H2O + NADP+ => 3-oxo-5,6-dehydrosuberyl-CoA + 2 H+ + NADPH  (cytosol)
   Genes: WP_054208636.1

73. 3-oxo-5,6-dehydrosuberyl-CoA thiolase (OXDHCOAT), EC 2.3.1.223
   3-oxo-5,6-dehydrosuberyl-CoA + CoA => 2,3-dehydroadipyl-CoA + Acetyl-CoA  (cytosol)
   Genes: (WP_054207783.1 and WP_054209693.1) or (WP_054208635.1 and WP_054209693.1)

74. 2,3-dehydroadipyl-CoA hydratase (DHACOAH), EC 4.2.1.17
   2,3-dehydroadipyl-CoA + H2O <=> (3S)-3-Hydroxyadipyl-CoA  (cytosol)
   Genes: WP_054211900.1 or WP_082365637.1

75. 3-hydroxyadipyl-CoA dehydrogenase (NAD+) (HADPCOADH3), EC 1.1.1.35
   (3S)-3-Hydroxyadipyl-CoA + NAD+ <=> H+ + NADH + 3-Oxoadipyl-CoA  (cytosol)
   Genes: WP_054209689.1 or WP_082365123.1

76. Phosphoglycolate phosphatase (PGLYCP), EC 3.1.3.18
   2-Phosphoglycolate + H2O => Glycolate + Phosphate  (cytosol)
   Genes: WP_054208899.1 or WP_054211675.1 or WP_082365231.1

77. Glycolate oxidase (GLYCTO2)
   Glycolate + Ubiquinone-8 => Glyoxylate + Ubiquinol-8  (cytosol)
   Genes: (WP_054207553.1 and WP_054207554.1) or (WP_054207552.1 and WP_054207553.1 and WP_054207554.1)

78. Glycolate oxidase (GLYCTO3)
   Glycolate + Menaquinone 8 => Glyoxylate + Menaquinol 8  (cytosol)
   Genes: (WP_054207553.1 and WP_054207554.1) or (WP_054207552.1 and WP_054207553.1 and WP_054207554.1)

79. Glycolate oxidase (GLYCTO4)
   2-Demethylmenaquinone 8 + Glycolate => 2-Demethylmenaquinol 8 + Glyoxylate  (cytosol)
   Genes: (WP_054207553.1 and WP_054207554.1) or (WP_054207552.1 and WP_054207553.1 and WP_054207554.1)

80. Phosphoglucomutase (PGMT), EC 5.4.2.5
   D-Glucose 1-phosphate <=> D-Glucose 6-phosphate  (cytosol)
   Genes: WP_054208468.1 or WP_054208470.1 or WP_054210155.1 or WP_054210867.1 or WP_082365186.1

81. Alpha,alpha-trehalose-phosphate synthase (UDP-forming) (TRE6PS), EC 2.4.1.15
   D-Glucose 6-phosphate + UDPglucose => H+ + Alpha,alpha'-Trehalose 6-phosphate + UDP  (cytosol)
   Genes: WP_054208113.1

82. Trehalose-6-phosphate hydrolase (TRE6PH), EC 3.2.1.93
   H2O + Alpha,alpha'-Trehalose 6-phosphate => D-Glucose 6-phosphate + D-Glucose  (cytosol)
   Genes: WP_082364928.1

83. Trehalose-phosphatase (TRE6PP), EC 3.1.3.12
   H2O + Alpha,alpha'-Trehalose 6-phosphate => Phosphate + Trehalose  (cytosol)
   Genes: WP_054208113.1 or WP_082365042.1

84. Maltose trehalose isomerase (MTI), EC 5.4.99.16
   Trehalose <=> Maltose  (cytosol)
   Genes: WP_054207416.1 or WP_082364928.1

85. Amylomaltase (maltotriose) (AMALT1), EC 2.4.1.25
   Maltose + Maltotriose => D-Glucose + Maltotetraose  (cytosol)
   Genes: WP_054207178.1

86. Amylomaltase (maltotetraose) (AMALT2), EC 2.4.1.25
   Maltose + Maltotetraose => D-Glucose + Maltopentaose  (cytosol)
   Genes: WP_054207178.1

87. Amylomaltase (maltopentaose) (AMALT3), EC 2.4.1.25
   Maltose + Maltopentaose => D-Glucose + Maltohexaose  (cytosol)
   Genes: WP_054207178.1

88. Amylomaltase (maltohexaose) (AMALT4), EC 2.4.1.25
   Maltose + Maltohexaose => D-Glucose + Maltoheptaose  (cytosol)
   Genes: WP_054207178.1

89. Maltodextrin glucosidase (maltoheptaose) (MLTG5), EC 3.2.1.20
   H2O + Maltoheptaose => D-Glucose + Maltohexaose  (cytosol)
   Genes: WP_054208181.1

90. Maltodextrin glucosidase (maltohexaose) (MLTG4), EC 3.2.1.20
   H2O + Maltohexaose => D-Glucose + Maltopentaose  (cytosol)
   Genes: WP_054208181.1

91. Maltodextrin glucosidase (maltopentaose) (MLTG3), EC 3.2.1.74
   H2O + Maltopentaose => D-Glucose + Maltotetraose  (cytosol)
   Genes: WP_054208181.1

92. Maltodextrin glucosidase (maltotetraose) (MLTG2)
   H2O + Maltotetraose => D-Glucose + Maltotriose  (cytosol)
   Genes: WP_054208181.1

93. Maltodextrin glucosidase (maltotriose) (MLTG1), EC 3.2.1.20
   H2O + Maltotriose => D-Glucose + Maltose  (cytosol)
   Genes: WP_054208181.1

94. Maltooligosyltrehalose synthase (maltotetraose) (MOTS1)
   Maltotetraose => Maltosyltrehalose  (cytosol)
   Genes: WP_054207177.1

95. Maltooligosyltrehalose trehalohydrolase (maltosyltrehalose) (MOTH1)
   H2O + Maltosyltrehalose => Maltose + Trehalose  (cytosol)
   Genes: WP_054207418.1

96. Maltooligosyltrehalose synthase (maltopentaose) (MOTS2)
   Maltopentaose => Maltotriosyltrehalose  (cytosol)
   Genes: WP_054207177.1

97. Maltooligosyltrehalose trehalohydrolase (maltotriosyltrehalose) (MOTH2)
   H2O + Maltotriosyltrehalose => Maltotriose + Trehalose  (cytosol)
   Genes: WP_054207418.1

98. Maltooligosyltrehalose synthase (maltohexaose) (MOTS3)
   Maltohexaose => Maltotetraosyltrehalose  (cytosol)
   Genes: WP_054207177.1

99. Maltooligosyltrehalose trehalohydrolase (maltotetraosyltrehalose) (MOTH3)
   H2O + Maltotetraosyltrehalose => Maltotetraose + Trehalose  (cytosol)
   Genes: WP_054207418.1

100. Maltooligosyltrehalose synthase (maltoheptaose) (MOTS4)
   Maltoheptaose => Maltopentaosyltrehalose  (cytosol)
   Genes: WP_054207177.1

101. Maltooligosyltrehalose trehalohydrolase (maltopentaosyltrehalose) (MOTH4)
   H2O + Maltopentaosyltrehalose => Maltopentaose + Trehalose  (cytosol)
   Genes: WP_054207418.1

102. Phosphomannomutase (PMANM), EC 5.4.2.8
   D-Mannose 1-phosphate <=> D-Mannose 6-phosphate  (cytosol)
   Genes: WP_054210260.1 or WP_054210427.1

103. Mannose 6-phosphate phosphatase (MN6PP)
   H2O + D-Mannose 6-phosphate => D-Mannose + Phosphate  (cytosol)
   Genes: WP_054209662.1

104. Hexokinase (D-mannose:ATP) (HEX4), EC 2.7.1.7
   ATP + D-Mannose => ADP + H+ + D-Mannose 6-phosphate  (cytosol)

105. UDPglucose 4-epimerase (UDPG4E), EC 5.1.3.2
   UDPglucose <=> UDPgalactose  (cytosol)
   Genes: WP_054208618.1 or WP_054209970.1 or WP_054210024.1 or WP_054210261.1 or WP_054210941.1

106. Uridine hydrolase (URIH), EC 3.2.2.3
   H2O + Uridine => D-Ribose + Uracil  (cytosol)
   Genes: WP_054207516.1

107. Xylose isomerase (XYLI1), EC 5.3.1.5
   D-Xylose <=> D-Xylulose  (cytosol)

108. Xylulokinase (XYLK), EC 2.7.1.17
   ATP + D-Xylulose => ADP + H+ + D-Xylulose 5-phosphate  (cytosol)
   Genes: WP_054207511.1

109. L-ribulose-phosphate 4-epimerase (RBP4E), EC 5.1.3.4
   L-Ribulose 5-phosphate <=> D-Xylulose 5-phosphate  (cytosol)
   Genes: WP_082364965.1

110. L-xylulokinase (XYLK2), EC 2.7.1.53
   ATP + L-Xylulose => ADP + H+ + L-Xylulose 5-phosphate  (cytosol)

111. L-xylulose 5-phosphate 3-epimerase (X5PL3E), EC 5.1.3.22
   L-Xylulose 5-phosphate => L-Ribulose 5-phosphate  (cytosol)

112. Formyl-CoA Transferase (FORCT), EC 2.8.3.16
   Formyl-CoA + Oxalate <=> Formate + Oxalyl-CoA  (cytosol)
   Genes: WP_054210179.1

113. Oxalyl-CoA decarboxylase (OXCDC), EC 4.1.1.8
   H+ + Oxalyl-CoA => CO2 + Formyl-CoA  (cytosol)
   Genes: WP_054210168.1

114. Gamma-glutamyl-gamma aminobutyric acid dehydrogenase (GGGABADr), EC 1.2.1.-
   Gamma-glutamyl-gamma-butyraldehyde + H2O + NADP+ <=> Gamma-glutamyl-gamma aminobutyric acid + 2 H+ + NADPH  (cytosol)
   Genes: WP_054210795.1

115. Gamma-glutamyl-gamma-aminobutyric acid hydrolase (GGGABAH), EC 3.5.1.94
   Gamma-glutamyl-gamma aminobutyric acid + H2O => 4-Aminobutanoate + L-Glutamate  (cytosol)

116. Gamma glutamyl putrescine synthase (GGPTRCS), EC 6.3.1.11
   ATP + L-Glutamate + Putrescine => ADP + Gamma-glutamyl-putrescine + H+ + Phosphate  (cytosol)

117. Gamma glutamyl putrescine oxidase (GGPTRCO)
   Gamma-glutamyl-putrescine + H2O + O2 => Gamma-glutamyl-gamma-butyraldehyde + Hydrogen peroxide + Ammonium  (cytosol)
   Genes: WP_054210799.1